Organism: Carpinus fangiana
Source: MapMan bin assignment (PLAZA 5.0)

Genes assigned to this bin (3):
- Cfa010158
- Cfa016427
- Cfa021506

MapMan bin: Solute transport > carrier-mediated transport > APC superfamily > aromatic amino acid transporter (HAAAP)
Identifier: 24.2.3.8
Parent bin: Solute transport > carrier-mediated transport > APC superfamily
